Pathway: Cytoskeleton in muscle cells - Moniliophthora perniciosa
KEGG pathway mpr04820
Organism: Moniliophthora perniciosa (Eukaryotes > Fungi > Basidiomycetes > Agaricomycetes)
Projected from a reference pathway through KEGG orthologs, so not all of it need apply to this organism.
Class: Cellular Processes > Cell motility

Genes:
* MPER_02338: hypothetical protein [K10365]
* MPER_05041: hypothetical protein [K01689; EC 4.2.1.11]
* MPER_06362: hypothetical protein [K10364]
* MPER_11125: hypothetical protein [K10352]

Related pathways:
* Motor proteins
